Organism: Nipponia nippon. Proteins placed by automatic annotation (unreviewed entries).

Sub-pathway: N-acetylputrescine from putrescine
Step 1 of 1: diamine N-acetyltransferase (EC 2.3.1.57). Genes: Y956_08314 (A0A091UP32)
  an alkane-alpha,omega-diamine + acetyl-CoA = an N-acetylalkane-alpha,omega-diamine + CoA + H(+) [RHEA:11116]
  spermine + acetyl-CoA = N(1)-acetylspermine + CoA + H(+) [RHEA:33099]
  spermidine + acetyl-CoA = N(1)-acetylspermidine + CoA + H(+) [RHEA:28150]

Pathway: putrescine degradation (amine and polyamine degradation) in Nipponia nippon.
